MapMan bin: Photosynthesis > photophosphorylation > photosystem II > PS-II complex > component PsbZ
Species: Allium sativum
Database: MapMan bin assignment (PLAZA 5.0)
Identifier: 1.1.1.2.14
Parent bin: Photosynthesis > photophosphorylation > photosystem II > PS-II complex

Genes assigned to this bin (1):
- Asa0G00199
